Propanoate degradation in Trebonia kvetii

Class: Organic acid metabolism. Proteins placed by automatic annotation (unreviewed entries).

Member: aconitate hydratase (EC 4.2.1.3). Genes: acnA (EAS64_23415, A0A6P2BWN4)
  citrate = D-threo-isocitrate [RHEA:10336]
Member: 3-isopropylmalate dehydratase (EC 4.2.1.33). Genes: leuC (EAS64_03350, A0A6P2C4V9)
  (2R,3S)-3-isopropylmalate = (2S)-2-isopropylmalate [RHEA:32287]
